Propanoate metabolism - Salvelinus namaycush (lake trout)
KEGG pathway snh00640
Organism: Salvelinus namaycush (lake trout) (Eukaryotes > Animals > Fishes > other Teleostei)
Projected from a reference pathway through KEGG orthologs, so not all of it need apply to this organism.
Class: Metabolism > Carbohydrate metabolism

## Propanoyl-CoA metabolism, propanoyl-CoA => succinyl-CoA (module M00741, complete in this genome)
(1) Propanoyl-CoA => (S)-Methylmalonyl-CoA. ATP + Propanoyl-CoA + HCO3- <=> ADP + Orthophosphate + (S)-Methylmalonyl-CoA (R01859, EC 6.4.1.3). Catalysed by propionyl-CoA carboxylase alpha subunit: pcca (120033355); propionyl-CoA carboxylase beta subunit: 120051379.
(2) (S)-Methylmalonyl-CoA <=> (R)-Methylmalonyl-CoA. (R)-Methylmalonyl-CoA <=> (S)-Methylmalonyl-CoA (R02765, EC 5.1.99.1). Catalysed by methylmalonyl-CoA/ethylmalonyl-CoA epimerase: 120025160, mcee (120056032).
(3) (R)-Methylmalonyl-CoA <=> Succinyl-CoA (R00833, EC 5.4.99.2). Catalysed by methylmalonyl-CoA mutase: 120024065.

## Malonate semialdehyde pathway, propanoyl-CoA => acetyl-CoA (module M00013, partly present)
(1) Propanoyl-CoA <=> Propenoyl-CoA. Electron-transferring flavoprotein + Propanoyl-CoA <=> Reduced electron-transferring flavoprotein + Propenoyl-CoA (R04432, EC 1.3.8.1). Catalysed by butyryl-CoA dehydrogenase: 120021757, 120025881. Alternatively: Propanoyl-CoA + Oxygen <=> Propenoyl-CoA + Hydrogen peroxide (R12356, EC 1.3.3.6). Catalysed by acyl-CoA oxidase: 120032590, acox3 (120049792), acox1 (120065922).
(2) Propenoyl-CoA <=> 3-Hydroxypropionyl-CoA. 3-Hydroxypropionyl-CoA <=> Propenoyl-CoA + H2O (R03045, EC 4.2.1.17). Catalysed by enoyl-CoA hydratase: echs1 (120017488); enoyl-CoA hydratase / long-chain 3-hydroxyacyl-CoA dehydrogenase: 120023184, 120060492.
(3) 3-Hydroxypropionyl-CoA => 3-Hydroxypropanoate. 3-Hydroxypropanoate + CoA <=> 3-Hydroxypropionyl-CoA + H2O (R03158, EC 3.1.2.4). Catalysed by 3-hydroxyisobutyryl-CoA hydrolase: hibch (120058205).
(4) 3-Hydroxypropanoate <=> 3-Oxopropanoate. Reaction R01608. No gene is listed for this step.
(5) 3-Oxopropanoate => Acetyl-CoA. 3-Oxopropanoate + CoA + NAD+ <=> Acetyl-CoA + CO2 + NADH + H+ (R00705, EC 1.2.1.18, 1.2.1.27). Catalysed by malonate-semialdehyde dehydrogenase (acetylating) / methylmalonate-semialdehyde dehydrogenase: 120019090, aldh6a1 (120023290), 120060312. Alternatively: 3-Oxopropanoate + CoA + NADP+ <=> Acetyl-CoA + CO2 + NADPH + H+ (R00706, EC 1.2.1.18). Catalysed by malonate-semialdehyde dehydrogenase (acetylating) / methylmalonate-semialdehyde dehydrogenase: 120019090, aldh6a1, 120060312.

## Further reactions
- Propanoyl-CoA <=> Propionyladenylate. Propionyladenylate + CoA <=> AMP + Propanoyl-CoA (R00926, EC 6.2.1.1, 6.2.1.17). Catalysed by acetyl-CoA synthetase: acss1 (120017589), 120038699, acss2l (120043290), 120059440, 120061265; propionyl-CoA synthetase: 120032136.
- Propionyladenylate <=> Propanoate. ATP + Propanoate <=> Diphosphate + Propionyladenylate (R01354, EC 6.2.1.1, 6.2.1.17). Catalysed by acetyl-CoA synthetase: acss1, 120038699, acss2l, 120059440, 120061265; propionyl-CoA synthetase: 120032136.
- Thiamin diphosphate + 2-Oxobutanoate => 2-(alpha-Hydroxypropyl)thiamine diphosphate. 2-Oxobutanoate + Thiamin diphosphate <=> 2-(alpha-Hydroxypropyl)thiamine diphosphate + CO2 (R10996, EC 1.2.4.4). Catalysed by 2-oxoisovalerate dehydrogenase E1 component subunit beta: 120031308, 120048269.
- 2-(alpha-Hydroxypropyl)thiamine diphosphate + Enzyme N6-(lipoyl)lysine <=> Enzyme N6-(S-propyldihydrolipoyl)lysine + Thiamin diphosphate (R10997, EC 1.2.4.4). Catalysed by 2-oxoisovalerate dehydrogenase E1 component subunit beta: 120031308, 120048269.
- Enzyme N6-(S-propyldihydrolipoyl)lysine => Enzyme N6-(dihydrolipoyl)lysine + Propanoyl-CoA. Propanoyl-CoA + Enzyme N6-(dihydrolipoyl)lysine <=> CoA + Enzyme N6-(S-propyldihydrolipoyl)lysine (R10998, EC 2.3.1.168). Catalysed by 2-oxoisovalerate dehydrogenase E2 component (dihydrolipoyl transacylase): dbt (120053700), 120054664.
- Enzyme N6-(dihydrolipoyl)lysine => Enzyme N6-(lipoyl)lysine. Enzyme N6-(dihydrolipoyl)lysine + NAD+ <=> Enzyme N6-(lipoyl)lysine + NADH + H+ (R07618, EC 1.8.1.4). Catalysed by dihydrolipoyl dehydrogenase: 120052383, 120066133.
- beta-Alanine <=> 3-Oxopropanoate. beta-Alanine + 2-Oxoglutarate <=> 3-Oxopropanoate + L-Glutamate (R00908, EC 2.6.1.19). Catalysed by 4-aminobutyrate aminotransferase / (S)-3-amino-2-methylpropionate transaminase: 120035871, 120041970.
- Acetyl-CoA => Malonyl-CoA. ATP + Acetyl-CoA + HCO3- <=> ADP + Orthophosphate + Malonyl-CoA (R00742, EC 6.4.1.2). Catalysed by acetyl-CoA carboxylase / biotin carboxylase 2: 120050553, 120063072; acetyl-CoA carboxylase / biotin carboxylase 1: acaca (120045066), 120057200.
- Malonyl-CoA => Acetyl-CoA. Malonyl-CoA <=> Acetyl-CoA + CO2 (R00233, EC 4.1.1.9). Catalysed by malonyl-CoA decarboxylase: 120053879, mlycd (120066222).
- (S)-Methylmalonyl-CoA => Propanoyl-CoA. (S)-Methylmalonyl-CoA <=> Propanoyl-CoA + CO2 (R00923, EC 4.1.1.-). Catalysed by ethylmalonyl-CoA/methylmalonyl-CoA decarboxylase: echdc1 (120040890).
- (S)-Methylmalonate semialdehyde => Propanoyl-CoA. (S)-Methylmalonate semialdehyde + CoA + NAD+ <=> Propanoyl-CoA + CO2 + NADH + H+ (R00935, EC 1.2.1.27). Catalysed by malonate-semialdehyde dehydrogenase (acetylating) / methylmalonate-semialdehyde dehydrogenase: 120019090, aldh6a1, 120060312.
- Succinate <=> Succinyl-CoA. GTP + Succinate + CoA <=> GDP + Orthophosphate + Succinyl-CoA (R00432, EC 6.2.1.4). Catalysed by succinyl-CoA synthetase alpha subunit: 120034969, 120052174; succinyl-CoA synthetase beta subunit: 120058381, 120060021, 120064282, 120065097.
- 2-Hydroxybutanoic acid <=> 2-Oxobutanoate. 2-Hydroxybutanoic acid + NAD+ <=> 2-Oxobutanoate + NADH + H+ (R01000, EC 1.1.1.27). Catalysed by L-lactate dehydrogenase: 120031928, 120049851, 120053320, 120053549, 120065866, ldha (120066013), 120066473.

## Modules complete in this genome
- Propanoyl-CoA metabolism, propanoyl-CoA => succinyl-CoA (M00741)
